rosmarinic acid biosynthesis I

Organism: Theobroma cacao
Source: CocoaCyc enzyme list, placed on PMN pathways by enzyme name (computationally predicted pathway/genome database)

Identifier: PWY-5048
Pathway class: Rosmarinate Biosynthesis
Part of: superpathway of rosmarinic acid biosynthesis
Linked pathways: L-tyrosine -> rosmarinic acid biosynthesis II -> L-tyrosine biosynthesis II
Expected taxonomic range: Tracheophyta
Expected taxonomic range: Tracheophyta
References: PMID 12482446, 12721853, 16133208, 11943155, 5484678, 15284489

Summary (from the reference record of this pathway):
General background: Rosmarinic acid (RA) is an ester of caffeic acid and 3,4-dihydrophenyllactic acid and is widely spread in species of the Lamiaceae and Boraginaceae [PMID 12482446] but also occurs in lower plants such as ferns and hornworts [PMID 12721853]. Beside rosmarinic acid its 3'-O-β-glucoside (rosmarinic acid 3'-O-β-glucoside) has been identified in the hornwort Anthoceros agrestis [PMID 16133208] accumulating up to 1% of the cell dry weight. Other rosmarinic acid derivatives of biological importance are lithospermic acid, a conjugate of rosmarinic acid and caffeic acid, and lithospermic acid B a dimer of rosmarinic acid [PMID 12482446]. The biosynthesis of rosmarinic acid has been extensively studied for two reasons. Rosmarinic acid has been shown to be a useful compound with regard to medicine virtue and as food additive. In addition, RA is considered as a preformed, constitutively accumulated compound involved in the defense against microbes. The other reason was the challenge to unravel the interesting biosynthesis consisting of two parallel biosynthetic pathways that have to be regulated in a coordinated manner [PMID 11943155]. About the pathway: The first report about the biosynthetic route of rosmarinic acid was published in 1970 [PMID 5484678] demonstrating the involvement of two aromatic amino acids, L-tyrosine and L-phenylalanine in the biogenesis of rosmarinate. Since then the entire pathway has been elucidated, mostly in Coleus blumei (syn. Solenostemon scutellarioides - Lamiaceae family) including most of the involved enzymatic steps. Coumaroyl-CoA is one of the essential components being used for the assembly of rosmarinic acid. It is derived from L-phenylalanine in three well characterized enzymatic steps in plants catalyzed by L-phenylalanine-ammonia-lyase (PAL), cinnamic acid 4-hydroxylase (C4H) and 4-coumaric acid-CoA ligase (4CL) (compare phenylpropanoid biosynthesis, initial reactions). Some of those enzymes have been purified from lower plants like hornworts as well [PMID 12721853] indicating that the general biosynthetic route of rosmarinic acid seems to be identical in higher and lower plants. The other metabolic branch contributing to the biosynthesis of RA originates from L-tyrosine resulting in the formation of 4-hydroxyphenyllactate (4HPL). The two moieties of the parallel pathways are connected by rosmarinic acid synthase (RAS) catalyzing a transesterification reaction. The RAS accepted caffeoyl-CoA and 3,4-dihydroxyphenyllactic acid (DHPL) resulting in the formation of rosmarinic acid. It should be noted that only the R(+)-stereoisomer of 3,4-dihydroxyphenyllactic acid is accepted by the RAS. On the other side 4-coumaroyl-CoA and either DHPL or its monohydroxylated isomer, 4-hydroxyphenyllactic acid (pHPL) was converted to their corresponding coumaroyl-hydroxyphenyllactates. The enzymatic capability of RAS and the precedent enzyme hydroxypuruvate reductase [PMID 15284489] to accept different substrates (mono- or dihydroxylated forms of phenyllactates/phenylacetates) prompted the proposition for a potential second biosynthetic route for RA (rosmarinic acid biosynthesis II). The last steps in this pathway are catalyzed by two cytochrome P450 dependent monooxygenases introducing hydroxyl groups to the 3- and 3'-position of 4-coumaroyl-4'-hydroxyphenyllactate [PMID 11943155]. Whereas the 3-hydroxylation of this hydroxycinnamic acid ester has been established the 3'-hydroxylation has yet to be fully characterized.

Reactions in order:
1. L-phenylalanine => trans-cinnamate + ammonium (EC 4.3.1.25, 4.3.1.24; PHENYLALANINE-AMMONIA-LYASE-RXN)
   enzyme: phenylalanine ammonia-lyase, encoded by Thecc.10G076600, Thecc.09G343800, Thecc.05G062400
2. H+ + trans-cinnamate + dioxygen + NADPH => H2O + NADP+ + 4-coumarate (EC 1.14.13.11; TRANS-CINNAMATE-4-MONOOXYGENASE-RXN)
   enzyme: cinnamate 4-hydroxylase, encoded by Thecc.10G184100, Thecc.09G364200, Thecc.09G194900
3. 4-coumarate + coenzyme A + ATP => (E)-4-coumaroyl-CoA + AMP + diphosphate (EC 6.2.1.12; 4-COUMARATE--COA-LIGASE-RXN)
   enzyme: 4-coumarate--CoA ligase, encoded by Thecc.06G132100, Thecc.09G171400, Thecc.05G213600, Thecc.04G059600
4. (R+)-3-(4-hydroxyphenyl)lactate + (E)-4-coumaroyl-CoA => 4-coumaroyl-4'-hydroxyphenyllactate + coenzyme A (EC 2.3.1.-; RXN-7626)
   no enzyme is linked to this step in the database
5. 4-coumaroyl-4'-hydroxyphenyllactate + a reduced [NADPH-hemoprotein reductase] + dioxygen => 4-coumaroyl-3',4'-dihydroxyphenyllactate + an oxidized [NADPH-hemoprotein reductase] + H2O (EC 1.14.14.-; RXN-7630)
   no enzyme is linked to this step in the database
6. 4-coumaroyl-3',4'-dihydroxyphenyllactate + a reduced [NADPH-hemoprotein reductase] + dioxygen => rosmarinate + an oxidized [NADPH-hemoprotein reductase] + H2O (EC 1.14.14.-; RXN-7631)
   no enzyme is linked to this step in the database
7. 4-coumaroyl-4'-hydroxyphenyllactate + a reduced [NADPH-hemoprotein reductase] + dioxygen => caffeoyl-4'-hydroxyphenyllactate + an oxidized [NADPH-hemoprotein reductase] + H2O (EC 1.14.14.-; RXN-7628)
   no enzyme is linked to this step in the database
   follows step 4
8. caffeoyl-4'-hydroxyphenyllactate + a reduced [NADPH-hemoprotein reductase] + dioxygen => rosmarinate + an oxidized [NADPH-hemoprotein reductase] + H2O (EC 1.14.14.-; RXN-7629)
   no enzyme is linked to this step in the database
9. L-tyrosine + 2-oxoglutarate <=> 3-(4-hydroxyphenyl)pyruvate + L-glutamate (EC 2.6.1.1, 2.6.1.57, 2.6.1.5, 2.6.1.27; TYROSINE-AMINOTRANSFERASE-RXN)
   enzyme: tyrosine aminotransferase, encoded by Thecc.02G184300, Thecc.07G097100, Thecc.06G081300, Thecc.02G184200, Thecc.02G184400, Thecc.02G184800, Thecc.03G162800, Thecc.09G144900, Thecc.02G256900
10. 3-(4-hydroxyphenyl)pyruvate + NAD(P)H + H+ => (R+)-3-(4-hydroxyphenyl)lactate + NAD(P)+ (EC 1.1.1.237; 1.1.1.222-RXN)
   enzyme: (R+)-3-(4-hydroxyphenyl)lactate:NADP+ oxidoreductase, encoded by Thecc.06G092000, Thecc.06G091900

Genes (21): Thecc.10G076600, Thecc.09G343800, Thecc.05G062400, Thecc.10G184100, Thecc.09G364200, Thecc.09G194900, Thecc.06G132100, Thecc.09G171400, Thecc.05G213600, Thecc.04G059600, Thecc.02G184300, Thecc.07G097100, Thecc.06G081300, Thecc.02G184200, Thecc.02G184400, Thecc.02G184800, Thecc.03G162800, Thecc.09G144900, Thecc.02G256900, Thecc.06G092000, Thecc.06G091900
